Organism: Populus alba x Populus glandulosa

Receptors in cell-cell communication lists:
- Pag.A11G000792.1.v3.1: listed by PlantPhoneDB; from orthologs

Ligand: Pag.A10G002432.3.v3.1